Organism: Jonquetella anthropi DSM 22815. Proteins placed by automatic annotation (unreviewed entries).

Sub-pathway: CDP-diacylglycerol from sn-glycerol 3-phosphate
Step 3 of 3: phosphatidate cytidylyltransferase (EC 2.7.7.41). Genes: JonanDRAFT_0696 (H0UK73)
  a 1,2-diacyl-sn-glycero-3-phosphate + CTP + H(+) = a CDP-1,2-diacyl-sn-glycerol + diphosphate [RHEA:16229]

Pathway: CDP-diacylglycerol biosynthesis (phospholipid metabolism) in Jonquetella anthropi DSM 22815.
